Carbohydrate-active enzymes of one genome, by CAZy family (locus or protein name [GenBank protein]).
Glycoside Hydrolases (GH) in 33 proteins; GlycosylTransferases (GT) in 50 proteins; Polysaccharide Lyases (PL) in 2 proteins; Carbohydrate Esterases (CE) in 4 proteins; Auxiliary Activitys (AA) in 3 proteins; Carbohydrate-Binding Modules (CBM) in 11 proteins

GH3
  CXP47_06755 [AUG39596.1]
  CXP47_09785 [AUG40160.1]
GH13
  CXP47_24310 (TreC) [AUG42874.1]
  CXP47_13970 [AUG40941.1]
  CXP47_13895 [AUG40927.1]
  CXP47_13900 (TreS) [AUG40928.1]
GH17
  CXP47_08475 [AUG44140.1]
GH17+GT2
  CXP47_05735 [AUG39399.1]
GH18
  CXP47_16355 [AUG41396.1]
GH18+CBM12
  CXP47_10195 [AUG40231.1]
GH19
  CXP47_06155 [AUG39480.1]
GH23
  CXP47_05300 [AUG39315.1]
  CXP47_21310 [AUG42306.1]
  CXP47_09715 [AUG40149.1]
GH23+CBM50+CBM50
  CXP47_13315 [AUG40820.1]
GH39
  CXP47_26105 [AUG43214.1]
GH50
  CXP47_06425 [AUG39532.1]
GH68
  CXP47_24620 [AUG42934.1]
GH73
  CXP47_07965 [AUG39821.1]
GH77
  CXP47_13975 (MalQ) [AUG40942.1]
GH102
  CXP47_28465 [AUG43657.1]
GH103
  CXP47_26870 (MltB) [AUG43357.1]
  CXP47_26835 [AUG43350.1]
GH186
  CXP47_02010 [AUG44099.1]
  CXP47_05490 (MdoD) [AUG39351.1]
GHnc
  CXP47_14595 [AUG41061.1]
  CXP47_18600 [AUG41803.1]
  CXP47_08960 [AUG40009.1]
  CXP47_26865 [AUG43356.1]
GT2
  CXP47_14545 [AUG41053.1]
  CXP47_21430 [AUG42327.1]
  CXP47_02015 [AUG38695.1]
  CXP47_21460 [AUG42333.1]
  CXP47_14775 [AUG41095.1]
  CXP47_21470 [AUG42335.1]
  CXP47_24170 [AUG42846.1]
  CXP47_14540 [AUG41052.1]
  CXP47_26085 [AUG43210.1]
  CXP47_02320 [AUG38755.1]
  CXP47_05085 [AUG39272.1]
  CXP47_00910 (PgaC) [AUG38488.1]
GT2+GT2
  CXP47_07980 [AUG39824.1]
  CXP47_08020 [AUG39832.1]
GT4
  CXP47_30570 [AUG44057.1]
  CXP47_30610 [AUG44064.1]
  CXP47_26110 [AUG43215.1]
  CXP47_30565 [AUG44056.1]
  CXP47_14555 [AUG41055.1]
  CXP47_02460 [AUG38783.1]
  CXP47_26115 [AUG43216.1]
  CXP47_26100 [AUG43213.1]
  CXP47_04670 [AUG39195.1]
  CXP47_02490 [AUG38789.1]
  CXP47_02515 [AUG38794.1]
  CXP47_30605 [AUG44295.1]
  CXP47_23505 [AUG42720.1]
  CXP47_30600 [AUG44063.1]
GT5
  CXP47_13985 [AUG40944.1]
GT9
  CXP47_02455 (WaaC) [AUG38782.1]
  CXP47_02450 (WaaF) [AUG38781.1]
GT19
  CXP47_05850 [AUG39421.1]
GT28
  CXP47_24865 (MurG) [AUG42981.1]
GT30
  CXP47_02575 [AUG38806.1]
GT35
  CXP47_01895 [AUG38672.1]
GT51
  CXP47_03300 [AUG44102.1]
  CXP47_02165 [AUG38725.1]
  CXP47_28780 [AUG44282.1]
  CXP47_25885 (MrcB) [AUG43170.1]
GT73
  CXP47_27875 (fragment) [AUG43545.1]
GT83
  CXP47_14760 [AUG41093.1]
GT104
  CXP47_21195 [AUG42286.1]
GT119
  CXP47_24870 (FtsW) [AUG42982.1]
  CXP47_26875 [AUG43358.1]
GT121
  CXP47_02525 [AUG38796.1]
  CXP47_14550 [AUG41054.1]
GTnc
  CXP47_16485 [AUG41421.1]
  CXP47_02505 [AUG38792.1]
  CXP47_08040 (PseG) [AUG39836.1]
PL5
  CXP47_05055 [AUG39268.1]
PL7
  CXP47_28405 [AUG43645.1]
CE4
  CXP47_21790 [AUG42397.1]
CE4+GH153
  CXP47_00905 (PgaB) [AUG38487.1]
CE9
  CXP47_05330 (NagA) [AUG39321.1]
CE11
  CXP47_24835 [AUG42975.1]
AA10
  CXP47_10190 [AUG40230.1]
  CXP47_16360 [AUG41397.1]
AA10+CBM73
  CXP47_25370 [AUG43077.1]
CBM48+GH13
  CXP47_13960 (GlgX) [AUG40939.1]
  CXP47_13980 (TreZ) [AUG40943.1]
  CXP47_13905 [AUG40929.1]
CBM50
  CXP47_14495 [AUG41043.1]
  CXP47_00110 [AUG38338.1]
  CXP47_05935 [AUG39438.1]
  CXP47_01525 [AUG38602.1]
  CXP47_02725 [AUG38836.1]

This is Pseudomonas chlororaphis Lzh-T5.